Flp/Tad pili in Nibricoccus aquaticus HZ-65

Genome GCF_002310495.1 (Verrucomicrobiota); 1 of 12 orthologous groups present.

- TadD, Flp/Tad pilus assembly pilotin TadD, contains TPR repeats (COG5010): CMV30_RS03555 (WP_096054737.1, 120 aa), CMV30_RS07605 (WP_096055454.1, 477 aa), CMV30_RS13955 (WP_096056611.1, 1119 aa), CMV30_RS17440 (WP_175414940.1, 615 aa), CMV30_RS17860 (WP_096057289.1, 766 aa)
Not found in this genome: CpaA (COG4960), CpaB (COG3745), CpaC (COG4964), CpaE (COG4963), CpaF (COG4962), Flp (COG3847), RcpB (COG6008), TadB (COG4965), TadC (COG2064), TadE (COG4961), TadF (COG6007)
